UMP biosynthesis via salvage pathway in Rasamsonia emersonii CBS 393.64

Class: Pyrimidine metabolism. Proteins placed by automatic annotation (unreviewed entries).

Other members. Genes: T310_9347 (A0A0F4YFX5)
